Pyridoxal 5'-phosphate biosynthesis in Thermanaerovibrio acidaminovorans DSM 6589

Class: Cofactor biosynthesis. Proteins placed by automatic annotation (unreviewed entries).

Member: pyridoxal 5'-phosphate synthase (glutamine hydrolyzing) (EC 4.3.3.6). Genes: pdxS (Taci_0566, D1B949)
  aldehydo-D-ribose 5-phosphate + D-glyceraldehyde 3-phosphate + L-glutamine = pyridoxal 5'-phosphate + L-glutamate + phosphate + 3 H2O + H(+) [RHEA:31507]
